Trehalose biosynthesis in Herbaspirillum seropedicae SmR1

Class: Glycan biosynthesis. Proteins placed by automatic annotation (unreviewed entries).

Member: alpha,alpha-trehalose-phosphate synthase (UDP-forming) (EC 2.4.1.15). Genes: otsA (Hsero_0196, D8IV03)
  D-glucose 6-phosphate + UDP-alpha-D-glucose = alpha,alpha-trehalose 6-phosphate + UDP + H(+) [RHEA:18889]
Member: trehalose-phosphatase (EC 3.1.3.12). Genes: otsB (Hsero_0194, D8IV01)
  alpha,alpha-trehalose 6-phosphate + H2O = alpha,alpha-trehalose + phosphate [RHEA:23420]
Other members. Genes: treZ (Hsero_2501, D8IWI0)
